EMBL GEMs Leucobacter musarum subsp musarum CBX152: Membrane Lipid Metabolism
Organism: Leucobacter musarum subsp musarum CBX152
46 reactions and 9 genes.
The model file names no subsystems; reactions are grouped by the subsystem or pathway that their identifiers have in BiGG, VMH, KEGG or MetaCyc, so a group may be only a fragment of its pathway.

reaction | equation | compartment | EC | gene rule | PMID
ACOAD3f: Acyl-CoA dehydrogenase (octanoyl-CoA) | FAD + Octanoyl-CoA (n-C8:0CoA) <-> FADH2 + Trans-Oct-2-enoyl-CoA | cytosol | 1.3.99.3 | - | -
ECOAH3: 3-hydroxyacyl-CoA dehydratase (3-hydroxyoctanoyl-CoA) | (S)-3-Hydroxyoctanoyl-CoA <-> H2O + Trans-Oct-2-enoyl-CoA | cytosol | 4.2.1.74 | WP_053352858.1 or WP_053353088.1 or WP_053353391.1 | -
ACOAD5f: Acyl-CoA dehydrogenase (dodecanoyl-CoA) | Dodecanoyl-CoA (n-C12:0CoA) + FAD -> Trans-Dodec-2-enoyl-CoA + FADH2 | cytosol | 1.3.99.3 | - | -
ECOAH5: 3-hydroxyacyl-CoA dehydratase (3-hydroxydodecanoyl-CoA) | (S)-3-Hydroxydodecanoyl-CoA <-> Trans-Dodec-2-enoyl-CoA + H2O | cytosol | 4.2.1.74 | WP_053352858.1 or WP_053353088.1 or WP_053353391.1 | -
CTECOAI6: 3-cis-2-trans-enoyl-CoA isomerase | Tetradecenoyl-CoA (n-C14:1CoA) <-> Trans-Tetradec-2-enoyl-CoA | cytosol | 5.3.3.8 | WP_053352858.1 | -
ECOAH6: 3-hydroxyacyl-CoA dehydratase (3-hydroxytetradecanoyl-CoA) | (S)-3-Hydroxytetradecanoyl-CoA <-> H2O + Trans-Tetradec-2-enoyl-CoA | cytosol | 4.2.1.74 | WP_053352858.1 or WP_053353088.1 or WP_053353391.1 | -
CTECOAI7: 3-cis-2-trans-enoyl-CoA isomerase | Hexadecenoyl-CoA (n-C16:1CoA) <-> Trans-Hexadec-2-enoyl-CoA | cytosol | 5.3.3.8 | WP_053352858.1 | -
ECOAH7: 3-hydroxyacyl-CoA dehydratase (3-hydroxyhexadecanoyl-CoA) | (S)-3-Hydroxyhexadecanoyl-CoA <-> H2O + Trans-Hexadec-2-enoyl-CoA | cytosol | 4.2.1.74 | WP_053352858.1 or WP_053353088.1 or WP_053353391.1 | -
CTECOAI8: 3-cis-2-trans-enoyl-CoA isomerase | Octadecenoyl-CoA (n-C18:1CoA) <-> Trans-Octadec-2-enoyl-CoA | cytosol | 5.3.3.8 | WP_053352858.1 | -
ECOAH8: 3-hydroxyacyl-CoA dehydratase (3-hydroxyoctadecanoyl-CoA) | (S)-3-Hydroxyoctadecanoyl-CoA <-> H2O + Trans-Octadec-2-enoyl-CoA | cytosol | 4.2.1.134 | WP_053352858.1 or WP_053353088.1 | -
ACACT1r: Acetyl-CoA C-acetyltransferase | 2 Acetyl-CoA <-> Acetoacetyl-CoA + CoA | cytosol | 2.3.1.9 | WP_053353565.1 or WP_053353807.1 | -
HACD1: 3-hydroxyacyl-CoA dehydrogenase (acetoacetyl-CoA) | Acetoacetyl-CoA + H+ + NADH <-> (S)-3-Hydroxybutanoyl-CoA + NAD+ | cytosol | 1.1.1.35 | WP_053353088.1 | -
ECOAH1: 3-hydroxyacyl-CoA dehydratase (3-hydroxybutanoyl-CoA) | (S)-3-Hydroxybutanoyl-CoA <-> Crotonoyl-CoA + H2O | cytosol | 4.2.1.55 | WP_053352858.1 or WP_053353088.1 or WP_053353391.1 | -
HACD1i: 3-hydroxyacyl-CoA dehydrogenase (acetoacetyl-CoA) | (S)-3-Hydroxybutanoyl-CoA + NAD+ -> Acetoacetyl-CoA + H+ + NADH | cytosol | 1.1.1.35 | WP_053353088.1 | -
KAT1: 3-ketoacyl-CoA thiolase | Acetoacetyl-CoA + CoA -> 2 Acetyl-CoA | cytosol | 2.3.1.9 | WP_053353565.1 | -
ACACT2r: Acetyl-CoA C-acyltransferase (butanoyl-CoA) (r) | Acetyl-CoA + Butanoyl-CoA <-> 3-Oxohexanoyl-CoA + CoA | cytosol | 2.3.1.9 | WP_053353565.1 | -
HACD2: 3-hydroxyacyl-CoA dehydrogenase (3-oxohexanoyl-CoA) | 3-Oxohexanoyl-CoA + H+ + NADH <-> (S)-3-Hydroxyhexanoyl-CoA + NAD+ | cytosol | 1.1.1.35 | WP_053353088.1 | -
ECOAH2: 3-hydroxyacyl-CoA dehydratase (3-hydroxyhexanoyl-CoA) | (S)-3-Hydroxyhexanoyl-CoA <-> H2O + Trans-Hex-2-enoyl-CoA | cytosol | 4.2.1.74 | WP_053352858.1 or WP_053353088.1 or WP_053353391.1 | -
HACD2i: 3-hydroxyacyl-CoA dehydrogenase (3-oxohexanoyl-CoA) | (S)-3-Hydroxyhexanoyl-CoA + NAD+ -> 3-Oxohexanoyl-CoA + H+ + NADH | cytosol | 1.1.1.35 | WP_053353088.1 | -
ACACT3r: Acetyl-CoA C-acyltransferase (hexanoyl-CoA) (r) | Acetyl-CoA + Hexanoyl-CoA (n-C6:0CoA) <-> 3-Oxooctanoyl-CoA + CoA | cytosol | 2.3.1.9 | WP_053353565.1 | -
HACD3: 3-hydroxyacyl-CoA dehydrogenase (3-oxooctanoyl-CoA) | 3-Oxooctanoyl-CoA + H+ + NADH <-> (S)-3-Hydroxyoctanoyl-CoA + NAD+ | cytosol | 1.1.1.35 | WP_053353088.1 | -
HACD3i: 3-hydroxyacyl-CoA dehydrogenase (3-oxooctanoyl-CoA) | (S)-3-Hydroxyoctanoyl-CoA + NAD+ -> 3-Oxooctanoyl-CoA + H+ + NADH | cytosol | 1.1.1.35 | WP_053353088.1 | -
ACACT4r: Acetyl-CoA C-acyltransferase (octanoyl-CoA) (r) | Acetyl-CoA + Octanoyl-CoA (n-C8:0CoA) <-> 3-Oxodecanoyl-CoA + CoA | cytosol | 2.3.1.9 | WP_053353565.1 | -
HACD4: 3-hydroxyacyl-CoA dehydrogenase (3-oxodecanoyl-CoA) | 3-Oxodecanoyl-CoA + H+ + NADH <-> (S)-3-Hydroxydecanoyl-CoA + NAD+ | cytosol | 1.1.1.35 | WP_053353088.1 | -
ECOAH4: 3-hydroxyacyl-CoA dehydratase (3-hydroxydecanoyl-CoA) | (S)-3-Hydroxydecanoyl-CoA <-> Trans-Dec-2-enoyl-CoA + H2O | cytosol | 4.2.1.74 | WP_053352858.1 or WP_053353088.1 or WP_053353391.1 | -
HACD4i: 3-hydroxyacyl-CoA dehydrogenase (3-oxodecanoyl-CoA) | (S)-3-Hydroxydecanoyl-CoA + NAD+ -> 3-Oxodecanoyl-CoA + H+ + NADH | cytosol | 1.1.1.35 | WP_053353088.1 | -
ACACT6r: Acetyl-CoA C-acyltransferase (dodecanoyl-CoA) (r) | Acetyl-CoA + Dodecanoyl-CoA (n-C12:0CoA) <-> 3-Oxotetradecanoyl-CoA + CoA | cytosol | 2.3.1.9 | WP_053353565.1 | -
HACD6: 3-hydroxyacyl-CoA dehydrogenase (3-oxotetradecanoyl-CoA) | 3-Oxotetradecanoyl-CoA + H+ + NADH <-> (S)-3-Hydroxytetradecanoyl-CoA + NAD+ | cytosol | 1.1.1.35 | WP_053353088.1 | -
HACD6i: 3-hydroxyacyl-CoA dehydrogenase (3-oxotetradecanoyl-CoA) | (S)-3-Hydroxytetradecanoyl-CoA + NAD+ -> 3-Oxotetradecanoyl-CoA + H+ + NADH | cytosol | 1.1.1.35 | WP_053353088.1 | -
ACACT7r: Acetyl-CoA C-acyltransferase (tetradecanoyl-CoA) (r) | Acetyl-CoA + Tetradecanoyl-CoA (n-C14:0CoA) <-> 3-Oxohexadecanoyl-CoA + CoA | cytosol | 2.3.1.9 | WP_053353565.1 | -
HACD7: 3-hydroxyacyl-CoA dehydrogenase (3-oxohexadecanoyl-CoA) | 3-Oxohexadecanoyl-CoA + H+ + NADH <-> (S)-3-Hydroxyhexadecanoyl-CoA + NAD+ | cytosol | 1.1.1.35 | WP_053353088.1 | -
HACD7i: 3-hydroxyacyl-CoA dehydrogenase (3-oxohexadecanoyl-CoA) | (S)-3-Hydroxyhexadecanoyl-CoA + NAD+ -> 3-Oxohexadecanoyl-CoA + H+ + NADH | cytosol | 1.1.1.35 | WP_053353088.1 | -
ACACT8r: Acetyl-CoA acyltransferase (hexadecanoyl-CoA), (r) | 3-Oxooctadecanoyl-CoA + CoA <-> Acetyl-CoA + Palmitoyl-CoA (n-C16:0CoA) | cytosol | - | WP_053353565.1 | -
ACCOAC: Acetyl-CoA carboxylase | Acetyl-CoA + ATP + Bicarbonate -> ADP + H+ + Malonyl-CoA + Phosphate | cytosol | 6.4.1.2 | - | -
MCOATA: Malonyl-CoA-ACP transacylase | Acyl carrier protein + Malonyl-CoA <-> CoA + Malonyl-[acyl-carrier protein] | cytosol | 2.3.1.86 | WP_053353574.1 | -
C120SN: Fatty acid biosynthesis (n-C12:0) | Acetoacetyl-ACP + 14 H+ + 4 Malonyl-[acyl-carrier protein] + 10 NADPH -> 4 Acyl carrier protein + 4 CO2 + Dodecanoyl-ACP (n-C12:0ACP) + 5 H2O + 10 NADP+ | cytosol | - | - | -
ACOATA: Acetyl-CoA ACP transacylase | Acyl carrier protein + Acetyl-CoA <-> Acetyl-ACP + CoA | cytosol | 2.3.1.86 | WP_053353124.1 or WP_053354038.1 | -
KAS14: Beta-ketoacyl-ACP synthase | Acetyl-ACP + H+ + Malonyl-[acyl-carrier protein] -> Acyl carrier protein + Acetoacetyl-ACP + CO2 | cytosol | 2.3.1.86 | WP_053353124.1 or WP_053354038.1 | -
KAS16: 3-hydroxy-myristoyl-ACP synthesis | Dodecanoyl-ACP (n-C12:0ACP) + 2 H+ + Malonyl-[acyl-carrier protein] + NADPH -> (R)-3-Hydroxytetradecanoyl-[acyl-carrier protein] + Acyl carrier protein + CO2 + NADP+ | cytosol | - | WP_053353124.1 and WP_053353802.1 | -
KAS15: Beta-ketoacyl-ACP synthase (2) | Acetyl-CoA + H+ + Malonyl-[acyl-carrier protein] -> Acetoacetyl-ACP + CO2 + CoA | cytosol | 2.3.1.180 | WP_053353124.1 or WP_053354038.1 | -
MACPD: Malonyl-ACP decarboxylase | H+ + Malonyl-[acyl-carrier protein] -> Acetyl-ACP + CO2 | cytosol | 4.1.1.87 | WP_053353124.1 or WP_053354038.1 | -
ACACT5r: Acetyl-CoA C-acyltransferase (decanoyl-CoA) (r) | 3-Oxododecanoyl-CoA + CoA -> Acetyl-CoA + Decanoyl-CoA (n-C10:0CoA) | cytosol | 2.3.1.9 | WP_053353565.1 | -
HACD5: 3-hydroxyacyl-CoA dehydrogenase (3-oxododecanoyl-CoA) | 3-Oxododecanoyl-CoA + H+ + NADH <-> (S)-3-Hydroxydodecanoyl-CoA + NAD+ | cytosol | 1.1.1.35 | WP_053353088.1 | -
HACD5i: 3-hydroxyacyl-CoA dehydrogenase (3-oxododecanoyl-CoA) | (S)-3-Hydroxydodecanoyl-CoA + NAD+ -> 3-Oxododecanoyl-CoA + H+ + NADH | cytosol | 1.1.1.35 | WP_053353088.1 | -
HACD8: 3-hydroxyacyl-CoA dehydrogenase (3-oxooctadecanoyl-CoA), peroxisomal | 3-Oxooctadecanoyl-CoA + H+ + NADH <-> (S)-3-Hydroxyoctadecanoyl-CoA + NAD+ | cytosol | 1.1.1.35 | WP_053353088.1 | -
HACD8i: 3-hydroxyacyl-CoA dehydrogenase (3-oxooctadecanoyl-CoA) | (S)-3-Hydroxyoctadecanoyl-CoA + NAD+ -> 3-Oxooctadecanoyl-CoA + H+ + NADH | cytosol | 1.1.1.35 | WP_053353088.1 | -

Genes: WP_053353565.1, WP_053353807.1, WP_053353124.1, WP_053354038.1, WP_053352858.1, WP_053353088.1, WP_053353391.1, WP_053353802.1, WP_053353574.1